EMBL GEMs Amycolatopsis japonica MG417 CF17: 4 hydroxyphenylacetate catabolism
Organism: Amycolatopsis japonica MG417 CF17
7 reactions and 8 genes.
The model file names no subsystems; reactions are grouped by the subsystem or pathway that their identifiers have in BiGG, VMH, KEGG or MetaCyc, so a group may be only a fragment of its pathway.

- FADH2 + O2 + 4-Hydroxyphenylacetate → FAD + H2O + 3-4-Dihydroxyphenylacetate in the cytosol. 4 hydroxyphenylacetate 3 monooxygenase FADH2 (EC 1.14.14.9), encoded by AJAP_RS16120.
- O2 + 3-4-Dihydroxyphenylacetate → H+ + 2-Hydroxy-5-carboxymethylmuconate-Semialdehyde in the cytosol. 3 4 dihydroxyphenylacetate 2 3 dioxygenase (EC 1.13.11.15), no gene assigned.
- H2O + NAD+ + 2-Hydroxy-5-carboxymethylmuconate-Semialdehyde → 2 H+ + NADH + 5-Carboxymethyl-2-hydroxymuconate in the cytosol. 4 carboxy 2 hydroxymuconate 6 semialdehyde dehydrogenase (EC 1.2.1.60), encoded by AJAP_RS13390 or hpaE.
- H+ + NADH + O2 + 4-Hydroxyphenylacetate → H2O + NAD+ + 3-4-Dihydroxyphenylacetate in the cytosol. 4 hydroxyphenylacetate 3 monooxygenase nadh (EC 1.14.14.9), encoded by AJAP_RS16120 or AJAP_RS17645 or (AJAP_RS16120 and AJAP_RS17645).
- H+ + 5-Carboxy-2-oxohept-3-enedioate → CO2 + 2-Hydroxyhepta-2-4-dienedioate in the cytosol. 5 carboxy 2 oxohept 3 enedioate decarboxylation, encoded by AJAP_RS21880.
- H2O + 2-Hydroxyhepta-2-4-dienedioate → 4-Hydroxy-2-ketopimelate in the cytosol. 2hh24dd hydratase, encoded by hpaH or AJAP_RS31500.
- 4-Hydroxy-2-ketopimelate → Pyruvate + Succinic semialdehyde in the cytosol. 4h2kpi Lyase (EC 4.1.2.52), encoded by AJAP_RS17190.